A KEGG organism pathway
Organism: Umezawaea sp. Da 62-37 (Prokaryotes > Bacteria > Actinomycetota > Umezawaea)
Projected from a reference pathway through KEGG orthologs, so not all of it need apply to this organism.

## Reactions
- L-Methionine => S-Adenosyl-L-methionine. Orthophosphate + Diphosphate + S-Adenosyl-L-methionine <=> ATP + L-Methionine + H2O (R00177, EC 2.5.1.6). Catalysed by S-adenosylmethionine synthetase: metK (RM788_39500).
- cis-beta-D-Glucosyl-2-hydroxycinnamate => cis-2-Hydroxycinnamate. cis-beta-D-Glucosyl-2-hydroxycinnamate + H2O <=> cis-2-Hydroxycinnamate + D-Glucose (R04998, EC 3.2.1.21). Catalysed by beta-glucosidase: RM788_09200, RM788_09830, RM788_40460, RM788_41780, RM788_49120, RM788_50000; beta-glucosidase: RM788_07760, RM788_15335, RM788_25330, RM788_40400, RM788_47865.

The pathway described above: Biosynthesis of various plant secondary metabolites - Umezawaea sp. Da 62-37
KEGG pathway ume00999
Class: Metabolism > Biosynthesis of other secondary metabolites
